Lipid IV(A) biosynthesis in Variibacter gotjawalensis

Class: Glycolipid biosynthesis. Proteins placed by automatic annotation (unreviewed entries).

Sub-pathway: lipid IV(A) from (3R)-3-hydroxytetradecanoyl-[acyl-carrier-protein] and UDP-N-acetyl-alpha-D-glucosamine
Step 1 of 6: acyl-[acyl-carrier-protein]--UDP-N-acetylglucosamine O-acyltransferase (EC 2.3.1.129). Genes: lpxA (GJW-30_1_02818, A0A0S3PWG4)
  a (3R)-hydroxyacyl-[ACP] + UDP-N-acetyl-alpha-D-glucosamine = a UDP-3-O-[(3R)-3-hydroxyacyl]-N-acetyl-alpha-D-glucosamine + holo-[ACP] [RHEA:67812]
Step 2 of 6: UDP-3-O-acyl-N-acetylglucosamine deacetylase (EC 3.5.1.108). Genes: lpxC (GJW-30_1_01853, A0A0S3PTN7)
  a UDP-3-O-[(3R)-3-hydroxyacyl]-N-acetyl-alpha-D-glucosamine + H2O = a UDP-3-O-[(3R)-3-hydroxyacyl]-alpha-D-glucosamine + acetate [RHEA:67816]
Step 6 of 6: tetraacyldisaccharide 4'-kinase (EC 2.7.1.130). Genes: lpxK (GJW-30_1_00373, A0A0S3PPI6)
  a lipid A disaccharide + ATP = a lipid IVA + ADP + H(+) [RHEA:67840]
